Folate transport and metabolism - Shewanella spartinae
KEGG pathway sspa04981
Organism: Shewanella spartinae (Prokaryotes > Bacteria > other Gammaproteobacteria > Shewanella)
The steps and any description are KEGG's general ones. This genome's genes are matched to them by orthology.
Class: Organismal Systems > Digestive system

[Genes]
- K0I31_15985: 5-formyltetrahydrofolate cyclo-ligase [K01934; EC 6.3.3.2]
- folA (K0I31_04440): type 3 dihydrofolate reductase [K00287; EC 1.5.1.3]
- K0I31_05995: serine hydroxymethyltransferase [K00600; EC 2.1.2.1]
- K0I31_05250: thymidylate synthase [K00560; EC 2.1.1.45]
- metH (K0I31_03615): methionine synthase [K00548; EC 2.1.1.13]
